Organism: Homo sapiens
Category: Metabolite Pathway / Metabolic

Description
(5E,8E,11E)-hexadeca-5,8,11-trienoylcarnitine is an acylcarnitine. The general role of acylcarnitines is to transport acyl-groups, organic acids and fatty acids, from the cytoplasm into the mitochondria so that they can be broken down to produce energy. As part of this process, (5E,8E,11E)-hexadeca-5,8,11-trienoic acid is first transported into the cell via the long-chain fatty acid transport protein 1 (FATP1). Once inside the cell it undergoes a reaction to form an acyl-CoA derivative called (5E,8E,11E)-hexadeca-5,8,11-trienoyl-CoA. This reaction is facilitated by the long-chain fatty-acid CoA ligase 1 protein, which adds a CoA moiety to appropriate acyl groups. Many acyl-CoA groups will then further react with other zwitterionic compounds such as carnitine (to form acylcarnitines) and amino acids (to form acyl amides). The carnitine needed to form acylcarnitines inside the cell is transported into the cell by the organic cation/carnitine transporter 2. In forming an acylcarnitine derivative, (5E,8E,11E)-hexadeca-5,8,11-trienoyl-CoA reacts with L-carnitine to form (5E,8E,11E)-hexadeca-5,8,11-trienoylcarnitine. This reaction is catalyzed by carnitine O-palmitoyltransferase. This enzyme resides in the mitochondrial outer membrane. While this reaction takes place, the (5E,8E,11E)-hexadeca-5,8,11-trienoylcarnitine is moved into the mitochondrial intermembrane space. Following the reaction, the newly synthesized acylcarnitine is transported into the mitochondrial matrix by a mitochondrial carnitine/acylcarnitine carrier protein found in the mitochondrial inner membrane. Once in the matrix, (5E,8E,11E)-hexadeca-5,8,11-trienoylcarnitine can react with the carnitine O-palmitoyltransferase 2 enzyme found in the mitochondrial inner membrane to once again form (5E,8E,11E)-hexadeca-5,8,11-trienoyl-CoA and L-carnitine. (5E,8E,11E)-hexadeca-5,8,11-trienoyl-CoA then enters into the mitochondrial beta-oxidation pathway to form aceytl-CoA. Acetyl-CoA can go on to enter the TCA cycle, or it can react with L-carnitine to form L-acetylcarnitine in a reaction catalyzed by Carnitine O-acetyltransferase. This reaction can occur in both directions, and L-acetylcarnitine and CoA can react to form acetyl-CoA and L-carnitine in certain circumstances. Finally, acetyl-CoA in the cytosol can be catalyzed by acetyl-CoA carboxylase 1 to form malonyl-CoA, which inhibits the action of carnitine O-palmitoyltransferase 1, thereby preventing (5E,8E,11E)-hexadeca-5,8,11-trienoylcarnitine from forming and thereby preventing it from being transported into the mitochondria.

Reactions among these elements
1. Malonyl-CoA => Acetyl-CoA + Carbon dioxide; catalyst: Malonyl-CoA decarboxylase, mitochondrial (MLYCD)
2. Acetyl-CoA + L-Carnitine <=> L-Acetylcarnitine + Coenzyme A; catalyst: Carnitine O-acetyltransferase (CRAT)
3. L-Acetylcarnitine + L-Carnitine => Acetyl-CoA + Coenzyme A; catalyst: Carnitine O-acetyltransferase (CRAT)
4. Acetyl-CoA => Malonyl-CoA; catalyst: Acetyl-CoA carboxylase 1 (ACACA)

Proteins
Carnitine O-palmitoyltransferase 1, liver isoform (CPT1A, P50416); Long-chain fatty acid transport protein 1 (SLC27A1, Q6PCB7); Mitochondrial carnitine/acylcarnitine carrier protein (SLC25A20, O43772); Long-chain-fatty-acid--CoA ligase 1 (ACSL1, P33121); Acetyl-CoA carboxylase 1 (ACACA, Q13085); Malonyl-CoA decarboxylase, mitochondrial (MLYCD, O95822); Carnitine O-palmitoyltransferase 2, mitochondrial (CPT2, P23786); Carnitine O-acetyltransferase (CRAT, P43155); Transporter

Genes in the diagram
SLC22A5

Compounds and other labels in the diagram
Acetyl-CoA; Adenosine monophosphate; Adenosine triphosphate; Biotin; Carbon dioxide; Coenzyme A; Fatty Acids; L-Acetylcarnitine; L-Carnitine; Magnesium; Malonyl-CoA; Manganese; Pyrophosphate

References
PMID 1607358, PMID 8584017, PMID 14702039, PMID 12189492, PMID 7892212

Pathway: Acylcarnitine (5E,8E,11E)-hexadeca-5,8,11-trienoylcarnitine (SMP0124285, PW125741)